# Lysine biosynthesis - Pseudomonas azerbaijanorientalis
KEGG pathway paze00300
Organism: Pseudomonas azerbaijanorientalis (Prokaryotes > Bacteria > other Gammaproteobacteria > Pseudomonas)
The steps and any description are KEGG's general ones. This genome's genes are matched to them by orthology.
Class: Metabolism > Amino acid metabolism

## Lysine biosynthesis, succinyl-DAP pathway, aspartate => lysine (module M00016, complete in this genome)
1. L-Aspartate => 4-Phospho-L-aspartate. ATP + L-Aspartate <=> ADP + 4-Phospho-L-aspartate (R00480, EC 2.7.2.4). Catalysed by aspartate kinase: KSS91_22380.
2. 4-Phospho-L-aspartate => L-Aspartate 4-semialdehyde. L-Aspartate 4-semialdehyde + Orthophosphate + NADP+ <=> 4-Phospho-L-aspartate + NADPH + H+ (R02291, EC 1.2.1.11). Catalysed by aspartate-semialdehyde dehydrogenase: asd (KSS91_09665).
3. L-Aspartate 4-semialdehyde => (2S,4S)-4-Hydroxy-2,3,4,5-tetrahydrodipicolinate. L-Aspartate 4-semialdehyde + Pyruvate <=> (2S,4S)-4-Hydroxy-2,3,4,5-tetrahydrodipicolinate + H2O (R10147, EC 4.3.3.7). Catalysed by 4-hydroxy-tetrahydrodipicolinate synthase: KSS91_07080, dapA (KSS91_07325), dapA (KSS91_10570).
4. (2S,4S)-4-Hydroxy-2,3,4,5-tetrahydrodipicolinate => 2,3,4,5-Tetrahydrodipicolinate. 2,3,4,5-Tetrahydrodipicolinate + NAD+ + H2O <=> (2S,4S)-4-Hydroxy-2,3,4,5-tetrahydrodipicolinate + NADH + H+ (R04198, EC 1.17.1.8). Catalysed by 4-hydroxy-tetrahydrodipicolinate reductase: dapB (KSS91_04285). Alternatively: 2,3,4,5-Tetrahydrodipicolinate + NADP+ + H2O <=> (2S,4S)-4-Hydroxy-2,3,4,5-tetrahydrodipicolinate + NADPH + H+ (R04199, EC 1.17.1.8). Catalysed by 4-hydroxy-tetrahydrodipicolinate reductase: dapB.
5. 2,3,4,5-Tetrahydrodipicolinate => N-Succinyl-2-L-amino-6-oxoheptanedioate. Succinyl-CoA + 2,3,4,5-Tetrahydrodipicolinate + H2O <=> CoA + N-Succinyl-2-L-amino-6-oxoheptanedioate (R04365, EC 2.3.1.117). Catalysed by 2,3,4,5-tetrahydropyridine-2,6-dicarboxylate N-succinyltransferase: dapD (KSS91_06270).
6. N-Succinyl-2-L-amino-6-oxoheptanedioate <=> N-Succinyl-LL-2,6-diaminoheptanedioate. N-Succinyl-LL-2,6-diaminoheptanedioate + 2-Oxoglutarate <=> N-Succinyl-2-L-amino-6-oxoheptanedioate + L-Glutamate (R04475, EC 2.6.1.17). Catalysed by acetylornithine/N-succinyldiaminopimelate aminotransferase: KSS91_05275, KSS91_26425; N-succinyldiaminopimelate aminotransferase: dapC (KSS91_06290).
7. N-Succinyl-LL-2,6-diaminoheptanedioate => LL-2,6-Diaminoheptanedioate. N-Succinyl-LL-2,6-diaminoheptanedioate + H2O <=> Succinate + LL-2,6-Diaminoheptanedioate (R02734, EC 3.5.1.18). Catalysed by succinyl-diaminopimelate desuccinylase: dapE (KSS91_06245).
8. LL-2,6-Diaminoheptanedioate <=> meso-2,6-Diaminoheptanedioate (R02735, EC 5.1.1.7). Catalysed by diaminopimelate epimerase: KSS91_19585, dapF (KSS91_27985).
9. meso-2,6-Diaminoheptanedioate => L-Lysine. meso-2,6-Diaminoheptanedioate <=> L-Lysine + CO2 (R00451, EC 4.1.1.20). Catalysed by diaminopimelate decarboxylase: lysA (KSS91_27980).

## Further reactions
2-Oxoadipate <=> L-2-Aminoadipate. L-2-Aminoadipate + 2-Oxoglutarate <=> 2-Oxoadipate + L-Glutamate (R01939, EC 2.6.1.39). Catalysed by 2-aminoadipate transaminase: KSS91_20115.
meso-2,6-Diaminoheptanedioate => UDP-N-acetylmuramoyl-L-alanyl-gamma-D-glutamyl-meso-2,6-diaminopimelate. ATP + UDP-N-acetylmuramoyl-L-alanyl-D-glutamate + meso-2,6-Diaminoheptanedioate <=> ADP + Orthophosphate + UDP-N-acetylmuramoyl-L-alanyl-gamma-D-glutamyl-meso-2,6-diaminopimelate (R02788, EC 6.3.2.13). Catalysed by UDP-N-acetylmuramoyl-L-alanyl-D-glutamate--2,6-diaminopimelate ligase: KSS91_24040.
UDP-N-acetylmuramoyl-L-alanyl-gamma-D-glutamyl-meso-2,6-diaminopimelate => UDP-N-acetylmuramoyl-L-alanyl-D-glutamyl-6-carboxy-L-lysyl-D-alanyl-D-alanine. ATP + UDP-N-acetylmuramoyl-L-alanyl-gamma-D-glutamyl-meso-2,6-diaminopimelate + D-Alanyl-D-alanine <=> ADP + Orthophosphate + UDP-N-acetylmuramoyl-L-alanyl-D-glutamyl-6-carboxy-L-lysyl-D-alanyl-D-alanine (R04617, EC 6.3.2.10). Catalysed by UDP-N-acetylmuramoyl-tripeptide--D-alanyl-D-alanine ligase: KSS91_24035.
L-Homoserine <=> L-Aspartate 4-semialdehyde. L-Homoserine + NAD+ <=> L-Aspartate 4-semialdehyde + NADH + H+ (R01773, EC 1.1.1.3). Catalysed by homoserine dehydrogenase: KSS91_14900, KSS91_23640.
L-Homoserine <=> L-Aspartate 4-semialdehyde. L-Homoserine + NADP+ <=> L-Aspartate 4-semialdehyde + NADPH + H+ (R01775, EC 1.1.1.3). Catalysed by homoserine dehydrogenase: KSS91_14900, KSS91_23640.

## Modules complete in this genome
Lysine biosynthesis, succinyl-DAP pathway, aspartate => lysine (M00016)
